One subsystem of Minicystis-rosea (paromita98/RECONSTRUCTION-OF-GENOME-SCALE-METABOLIC-MODEL), a genome-scale metabolic model of Minicystis rosea: 16 reactions and 6 genes.

reaction | equation | compartment | EC | gene rule | PMID
Adenosine aminohydrolase | H+ + H2O + Adenosine -> NH3 + Inosine | cytosol | 3.5.4.4 | NZ_CP016211_1_10764941_10763973 | -
inosine:phosphate alpha-D-ribosyltransferase | Phosphate + Inosine <-> Ribose 1-phosphate + HYXN | cytosol | 2.4.2.1 | NZ_CP016211_1_1709716_1709021 or NZ_CP016211_1_8798448_8799242 | -
Deoxyinosine:orthophosphate ribosyltransferase | Phosphate + Deoxyinosine <-> HYXN + deoxyribose-1-phosphate | cytosol | 2.4.2.2, 2.4.2.4 | NZ_CP016211_1_1277712_1276417 or NZ_CP016211_1_1709716_1709021 or NZ_CP016211_1_8798448_8799242 | -
Deoxyguanosine:orthophosphate ribosyltransferase | Phosphate + Deoxyguanosine <-> Guanine + deoxyribose-1-phosphate | cytosol | 2.4.2.2, 2.4.2.4 | NZ_CP016211_1_1277712_1276417 or NZ_CP016211_1_1709716_1709021 or NZ_CP016211_1_8798448_8799242 | -
guanosine:phosphate alpha-D-ribosyltransferase | Phosphate + Guanosine <-> Ribose 1-phosphate + Guanine | cytosol | 2.4.2.1 | NZ_CP016211_1_1709716_1709021 or NZ_CP016211_1_8798448_8799242 | -
D-Ribose 1,5-phosphomutase | Ribose 1-phosphate <-> ribose-5-phosphate | cytosol | 5.4.2.2, 2.7.5.1 | NZ_CP016211_1_10477522_10476173 or NZ_CP016211_1_7344717_7343209 | -
Adenosine:phosphate alpha-D-ribosyltransferase | Phosphate + Adenosine <-> Adenine + Ribose 1-phosphate | cytosol | 2.4.2.1 | NZ_CP016211_1_1709716_1709021 or NZ_CP016211_1_8798448_8799242 | -
Deoxyadenosine:orthophosphate ribosyltransferase | Phosphate + Deoxyadenosine <-> Adenine + deoxyribose-1-phosphate | cytosol | 2.4.2.1 | NZ_CP016211_1_1709716_1709021 or NZ_CP016211_1_8798448_8799242 | -
deoxyuridine:orthophosphate 2-deoxy-D-ribosyltransferase | Phosphate + Deoxyuridine <-> Uracil + deoxyribose-1-phosphate | cytosol | 2.4.2.2, 2.4.2.4 | NZ_CP016211_1_1277712_1276417 or NZ_CP016211_1_1709716_1709021 or NZ_CP016211_1_8798448_8799242 | -
2-Deoxy-D-ribose 1-phosphate 1,5-phosphomutase | deoxyribose-1-phosphate <-> deoxyribose-5-phosphate | cytosol | 5.4.2.7, 2.7.5.6 | - | -
purine-nucleoside:phosphate ribosyltransferase | Phosphate + Nebularine <-> Ribose 1-phosphate + Purine | cytosol | 2.4.2.1 | NZ_CP016211_1_1709716_1709021 or NZ_CP016211_1_8798448_8799242 | -
D-Ribose 1,5-phosphomutase | Ribose 1-phosphate <-> alpha-D-Ribose 5-phosphate | cytosol | 5.4.2.2, 2.7.5.1 | NZ_CP016211_1_10477522_10476173 or NZ_CP016211_1_7344717_7343209 | -
N-Ribosylnicotinamide:orthophosphate ribosyltransferase | Phosphate + N-Ribosylnicotinamide -> H+ + Nicotinamide + Ribose 1-phosphate | cytosol | 2.4.2.1 | NZ_CP016211_1_1709716_1709021 or NZ_CP016211_1_8798448_8799242 | -
Nicotinate D-ribonucleoside:orthophosphate ribosyltransferase | Phosphate + Nicotinate D-ribonucleoside -> H+ + Ribose 1-phosphate + Niacin | cytosol | 2.4.2.1 | NZ_CP016211_1_1709716_1709021 or NZ_CP016211_1_8798448_8799242 | -
Xanthosine:orthophosphate ribosyltransferase | Phosphate + Xanthosine -> Ribose 1-phosphate + XAN | cytosol | 2.4.2.1 | NZ_CP016211_1_1709716_1709021 or NZ_CP016211_1_8798448_8799242 | -
Deoxyadenosine aminohydrolase | H+ + H2O + Deoxyadenosine -> NH3 + Deoxyinosine | cytosol | 3.5.4.4 | NZ_CP016211_1_10764941_10763973 | -

Subsystem: purine ribonucleosides degradation